Cryptococcus neoformans var. grubii H99 (sysyboom/iCNG99): Geraniol degradation
Organism: Cryptococcus neoformans
4 reactions and 5 genes.

- NAD+ + 3-Hydroxy-5-methylhex-4-enoyl-CoA => NADH + H+ + 5-Methyl-3-oxo-4-hexenoyl-CoA in the cytoplasm. 3-hydroxy-5-methylhex-4-enoyl-CoA:NAD+ oxidoreductase (EC 1.1.1.35), encoded by CNAG_04553 or CNAG_05378 or CNAG_04308 or CNAG_00861. homology;annotation
- NAD+ + 3-Hydroxy-5-methylhex-4-enoyl-CoA => NADH + H+ + 5-Methyl-3-oxo-4-hexenoyl-CoA in the mitochondria. 3-hydroxy-5-methylhex-4-enoyl-CoA:NAD+ oxidoreductase (EC 1.1.1.35), encoded by CNAG_04553 or CNAG_05378 or CNAG_04308 or CNAG_00861. homology;annotation
- NAD+ + 3-Hydroxy-5-methylhex-4-enoyl-CoA => NADH + H+ + 5-Methyl-3-oxo-4-hexenoyl-CoA in the nucleus. 3-hydroxy-5-methylhex-4-enoyl-CoA:NAD+ oxidoreductase (EC 1.1.1.35), encoded by CNAG_04553 or CNAG_05378 or CNAG_04308 or CNAG_00861. homology;annotation
- 3-Hydroxy-3-(4-methylpent-3-en-1-yl)glutaryl-CoA => Acetate + 7-Methyl-3-oxo-6-octenoyl-CoA in the mitochondria. 3-hydroxy-3-(4-methylpent-3-en-1-yl)glutaryl-CoA acetate-lyase (7-methyl-3-oxooct-6-enoyl-CoA-forming) (EC 4.1.3.4, 4.1.3.26), encoded by CNAG_03067. homology;annotation

Genes: CNAG_04553, CNAG_05378, CNAG_04308, CNAG_00861, CNAG_03067